Base excision repair - Aliivibrio fischeri MJ11
KEGG pathway vfm03410
Organism: Aliivibrio fischeri MJ11 (Prokaryotes > Bacteria > other Gammaproteobacteria > Aliivibrio)
Genes are placed on KEGG's reference pathway by orthology. The organism may not use every step.
Class: Genetic Information Processing > Replication and repair

Genes
  nth (VFMJ11_0968): endonuclease III [K10773; EC 3.2.2.-, 4.2.99.18]
  ung (VFMJ11_2219): uracil-DNA glycosylase [K03648; EC 3.2.2.27]
  mutY (VFMJ11_0421): A/G-specific adenine glycosylase [K03575; EC 3.2.2.31]
  mutM (VFMJ11_0128): formamidopyrimidine-DNA glycosylase [K10563; EC 3.2.2.23, 4.2.99.18]
  VFMJ11_A0942: dna-3-methyladenine glycosylase 1 [K01246; EC 3.2.2.20]
  xth (VFMJ11_1692): exodeoxyribonuclease III [K01142; EC 3.1.11.2]
  VFMJ11_2220: endonuclease 4 [K01151; EC 3.1.21.2]
  VFMJ11_0072: DNA polymerase I [K02335; EC 2.7.7.7]
  recJ (VFMJ11_0450): single-stranded-DNA-specific exonuclease RecJ [K07462; EC 3.1.-.-]
  ligA (VFMJ11_2025): DNA ligase, NAD-dependent [K01972; EC 6.5.1.2]
